One subsystem of EMBL GEMs Leucobacter musarum subsp musarum CBX152, a genome-scale metabolic model of Leucobacter musarum subsp musarum CBX152: 3 reactions and 2 genes.
The model file names no subsystems; reactions are grouped by the subsystem or pathway that their identifiers have in BiGG, VMH, KEGG or MetaCyc, so a group may be only a fragment of its pathway.

reaction | equation | compartment | EC | gene rule | PMID
Benzyl alcohol dehydrogenase | NAD+ + Benzyl alcohol <=> H+ + NADH + Benzaldehyde | cytosol | 1.1.1.90 | WP_053351598.1 | -
Benzaldehyde dehydrogenase | H2O + NAD+ + Benzaldehyde => 2 H+ + NADH + Benzoate | cytosol | 1.2.1.29 | WP_082309235.1 | -
VNDH 2 | H2O + NAD+ + 4-Hydroxybenzaldehyde => 4-Hydroxybenzoate + 2 H+ + NADH | cytosol | 1.2.1.64 | WP_082309235.1 | -

Subsystem: Aromatic Compound degradation